Organism: Oryza sativa Japonica Group
Source: MapMan bin assignment (MapMan store resource 541)

FT-FD floral activator complex (9):
- LOC107276111 (protein RICE FLOWERING LOCUS T 1-like)
- LOC107276195 (protein VERNALIZATION 3)
- LOC107276210 (protein TWIN SISTER of FT)
- LOC4324585 (protein FLOWERING LOCUS T 1)
- LOC4336228 (protein FLOWERING LOCUS T)
- LOC4340184 (protein RICE FLOWERING LOCUS T 1-like)
- LOC4340185 (protein HEADING DATE 3A-like)
- LOC9268282 (protein FLOWERING LOCUS T)
- LOC_Os02g39064

Regulatory protein (1):
- LOC4341529 (FT-interacting protein 1)

Regulatory protein (2):
- LOC4341774 (myb family transcription factor IPN2)
- LOC4328460 (myb family transcription factor IPN2)

FRI-C transcription effector complex (5):
LOC4344611 LOC4347855 LOC4332056 LOC4333281 LOC4339210

Effector protein (6):
- LOC4340185 (protein HEADING DATE 3A-like)
- LOC4335774 (CEN-like protein 2)
- LOC4349798 (CEN-like protein 2)
- LOC4340184 (protein RICE FLOWERING LOCUS T 1-like)
- LOC4351520 (CEN-like protein 2)
- LOC9266285 (protein SELF-PRUNING)

MapMan bin: Plant reproduction > flowering > flowering modulation
Identifier: 28.1.3
Parent bin: Plant reproduction > flowering
Child terms with annotated genes: Plant reproduction > flowering > flowering modulation > FT-FD floral activator complex (9); Plant reproduction > flowering > flowering modulation > regulatory protein (FTIP) (1); Plant reproduction > flowering > flowering modulation > regulatory protein (FE) (2); Plant reproduction > flowering > flowering modulation > FRI-C transcription effector complex (5); Plant reproduction > flowering > flowering modulation > effector protein (TFL/BFT/CEN) (6)
